MapMan bin: Amino acid metabolism > degradation > branched-chain amino acid > branched-chain alpha-keto acid dehydrogenase complex > lipoamide acyltransferase component E2
Species: Cucumis sativus L.
Database: MapMan bin assignment (PLAZA 5.0)
Identifier: 4.2.7.2.2
Parent bin: Amino acid metabolism > degradation > branched-chain amino acid > branched-chain alpha-keto acid dehydrogenase complex

Genes assigned to this bin (1):
- CsaV3_3G014830
